KDO(2)-lipid A biosynthesis in Palleronia caenipelagi

Class: Glycolipid biosynthesis. Proteins placed by automatic annotation (unreviewed entries).

Other members. Genes: acpP (FEV53_10665, A0A547Q062)
